Protein biosynthesis > ribosome biogenesis > small ribosomal subunit (SSU) > SSU proteome > component RPS18
Tripterygium wilfordii, MapMan bin assignment (PLAZA 5.0)

Identifier: 17.1.3.1.20
Parent bin: Protein biosynthesis > ribosome biogenesis > small ribosomal subunit (SSU) > SSU proteome

Genes assigned to this bin (4):
TWI53G1307 TWI60G0775 TWI73G0242 TWI74G1119
